Organism: Colletotrichum sublineola. Proteins placed by automatic annotation (unreviewed entries).

Sub-pathway: UDP-alpha-D-glucuronate from UDP-alpha-D-glucose
Step 1 of 1: UDP-glucose 6-dehydrogenase (EC 1.1.1.22). Genes: CSUB01_07931 (A0A066X3I2), CSUB01_03501 (A0A066X3L0)
  UDP-alpha-D-glucose + 2 NAD(+) + H2O = UDP-alpha-D-glucuronate + 2 NADH + 3 H(+) [RHEA:23596]

Pathway: UDP-alpha-D-glucuronate biosynthesis (nucleotide-sugar biosynthesis) in Colletotrichum sublineola.
